# Vancomycin resistance - Aureispira anguillae
KEGG pathway aup01502
Organism: Aureispira anguillae (Prokaryotes > Bacteria > Bacteroidota > Aureispira)
Projected from a reference pathway through KEGG orthologs, so not all of it need apply to this organism.
Only part of this genome's gene assignments is listed here.
Class: Human Diseases > Drug resistance: antimicrobial

Genes:
AsAng_0035800: phospho-N-acetylmuramoyl-pentapeptide-transferase [K01000; EC 2.7.8.13]
AsAng_0031960: bifunctional UDP-N-acetylmuramoyl-tripeptide:D-alanyl-D-alanine ligase/alanine racemase [K01798; EC 5.1.1.1, 6.3.2.10]
AsAng_0063980: undecaprenyldiphospho-muramoylpentapeptide beta-N-acetylglucosaminyltransferase [K02563; EC 2.4.1.227]
